Pathway: Pyrimidine metabolism - Cenarchaeum symbiosum
KEGG pathway csy00240
Organism: Cenarchaeum symbiosum (Prokaryotes > Archaea > Nitrososphaerota > Cenarchaeum)
The steps and any description are KEGG's general ones. This genome's genes are matched to them by orthology.
Class: Metabolism > Nucleotide metabolism

Pyrimidine ribonucleotide biosynthesis, UMP => UDP/UTP,CDP/CTP (module M00052, complete in this genome):
Step 1: UMP <=> UDP. ATP + UMP <=> ADP + UDP (R00158, EC 2.7.4.22). Catalysed by uridylate kinase: CENSYa_1531.
Step 2: UDP <=> UTP. ATP + UDP <=> ADP + UTP (R00156, EC 2.7.4.6). Catalysed by nucleoside-diphosphate kinase: CENSYa_0296.
Step 3: UTP => CTP. ATP + UTP + Ammonia <=> ADP + Orthophosphate + CTP (R00571, EC 6.3.4.2). Catalysed by CTP synthase: CENSYa_1274. Alternatively: ATP + UTP + L-Glutamine + H2O <=> ADP + Orthophosphate + CTP + L-Glutamate (R00573, EC 6.3.4.2). Catalysed by CTP synthase: CENSYa_1274.
Step 4: CTP <=> CDP. ATP + CDP <=> ADP + CTP (R00570, EC 2.7.4.6). Catalysed by nucleoside-diphosphate kinase: CENSYa_0296.

De novo pyrimidine biosynthesis, glutamine (+ PRPP) => UMP (module M00051, partly present):
Step 1: L-Glutamine => Carbamoyl phosphate. 2 ATP + L-Glutamine + HCO3- + H2O <=> 2 ADP + Orthophosphate + L-Glutamate + Carbamoyl phosphate (R00575, EC 6.3.5.5). Catalysed by carbamoyl-phosphate synthase large subunit: CENSYa_0770; carbamoyl-phosphate synthase small subunit: CENSYa_0771.
Step 2: Carbamoyl phosphate => N-Carbamoyl-L-aspartate. Carbamoyl phosphate + L-Aspartate <=> Orthophosphate + N-Carbamoyl-L-aspartate (R01397, EC 2.1.3.2). Catalysed by aspartate carbamoyltransferase catalytic subunit: CENSYa_1440; aspartate carbamoyltransferase regulatory subunit: CENSYa_1441.
Step 3: N-Carbamoyl-L-aspartate <=> (S)-Dihydroorotate. Reaction R01993. No gene is listed for this step.
Step 4: (S)-Dihydroorotate <=> Orotate. (S)-Dihydroorotate + NAD+ <=> Orotate + H+ + NADH (R01869, EC 1.3.1.14). Catalysed by dihydroorotate dehydrogenase electron transfer subunit: CENSYa_0555; dihydroorotate dehydrogenase (NAD+) catalytic subunit: CENSYa_0556.
Step 5: Orotate + 5-Phospho-alpha-D-ribose 1-diphosphate <=> Orotidine 5'-phosphate. Orotidine 5'-phosphate + Diphosphate <=> Orotate + 5-Phospho-alpha-D-ribose 1-diphosphate (R01870, EC 2.4.2.10). Catalysed by orotate phosphoribosyltransferase: CENSYa_1686.
Step 6: Orotidine 5'-phosphate => UMP. Orotidine 5'-phosphate <=> UMP + CO2 (R00965, EC 4.1.1.23). Catalysed by orotidine-5'-phosphate decarboxylase: CENSYa_1468.

Deoxyribonucleotide biosynthesis, ADP/GDP/CDP/UDP => dATP/dGTP/dCTP/dUTP (module M00053, partly present):
Step 1: ADP => dADP. dADP + Thioredoxin disulfide + H2O <=> Thioredoxin + ADP (R02017, EC 1.17.4.1). Catalysed by ribonucleoside-diphosphate reductase alpha chain: CENSYa_1770.
Step 2: dADP => dATP. ATP + dADP <=> ADP + dATP (R01137, EC 2.7.4.6). Catalysed by nucleoside-diphosphate kinase: CENSYa_0296.
Step 3: New starting compound: GDP => dGDP. dGDP + Thioredoxin disulfide + H2O <=> GDP + Thioredoxin (R02019, EC 1.17.4.1). Catalysed by ribonucleoside-diphosphate reductase alpha chain: CENSYa_1770.
Step 4: dGDP => dGTP. ATP + dGDP <=> ADP + dGTP (R01857, EC 2.7.4.6). Catalysed by nucleoside-diphosphate kinase: CENSYa_0296.
Step 5: New starting compound: CDP => dCDP. dCDP + Thioredoxin disulfide + H2O <=> Thioredoxin + CDP (R02024, EC 1.17.4.1). Catalysed by ribonucleoside-diphosphate reductase alpha chain: CENSYa_1770.
Step 6: dCDP <=> dCTP. ATP + dCDP <=> ADP + dCTP (R02326, EC 2.7.4.6). Catalysed by nucleoside-diphosphate kinase: CENSYa_0296.
Step 7: New starting compound: UDP => dUDP. dUDP + Thioredoxin disulfide + H2O <=> Thioredoxin + UDP (R02018, EC 1.17.4.1). Catalysed by ribonucleoside-diphosphate reductase alpha chain: CENSYa_1770.
Step 8: dUDP <=> dUTP. ATP + dUDP <=> ADP + dUTP (R02331, EC 2.7.4.6). Catalysed by nucleoside-diphosphate kinase: CENSYa_0296.

Further reactions:
5,6-Dihydrouracil <=> 3-Ureidopropionate. 5,6-Dihydrouracil + H2O <=> 3-Ureidopropionate (R02269, EC 3.5.2.2). Catalysed by dihydropyrimidinase: CENSYa_0031.
(R)-5,6-Dihydrothymine <=> (R)-3-Ureidoisobutyrate. (R)-5,6-Dihydrothymine + H2O <=> (R)-3-Ureidoisobutyrate (R03055, EC 3.5.2.2). Catalysed by dihydropyrimidinase: CENSYa_0031.
dTMP => dTDP. ATP + dTMP <=> ADP + dTDP (R02094, EC 2.7.4.9). Catalysed by dTMP kinase: CENSYa_1529.
dTDP <=> dTTP. ATP + dTDP <=> ADP + dTTP (R02093, EC 2.7.4.6). Catalysed by nucleoside-diphosphate kinase: CENSYa_0296.
dUMP => dUDP. ATP + dUMP <=> ADP + dUDP (R02098, EC 2.7.4.9). Catalysed by dTMP kinase: CENSYa_1529.
UTP => dUTP. UTP + Formate <=> dUTP + CO2 + H2O (R11635, EC 1.1.98.6). Catalysed by ribonucleoside-triphosphate reductase (formate): CENSYa_1772.
CMP <=> CDP. ATP + CMP <=> ADP + CDP (R00512, EC 2.7.4.25). Catalysed by CMP/dCMP kinase: CENSYa_0322.
dCMP => dUMP. dCMP + H2O <=> dUMP + Ammonia (R01663, EC 3.5.4.12). Catalysed by dCMP deaminase: CENSYa_1181.
dCMP <=> dCDP. ATP + dCMP <=> ADP + dCDP (R01665, EC 2.7.4.25). Catalysed by CMP/dCMP kinase: CENSYa_0322.
2'-Deoxy-5-hydroxymethylcytidine-5'-diphosphate => 2'-Deoxy-5-hydroxymethylcytidine-5'-triphosphate. 2'-Deoxy-5-hydroxymethylcytidine-5'-diphosphate + ATP <=> 2'-Deoxy-5-hydroxymethylcytidine-5'-triphosphate + ADP (R00139, EC 2.7.4.6). Catalysed by nucleoside-diphosphate kinase: CENSYa_0296.
CTP => dCTP. CTP + Formate <=> dCTP + CO2 + H2O (R11636, EC 1.1.98.6). Catalysed by ribonucleoside-triphosphate reductase (formate): CENSYa_1772.
P1,P4-Bis(5'-uridyl) tetraphosphate => UTP. P1,P4-Bis(5'-uridyl) tetraphosphate + H2O <=> UTP + UMP (R00969, EC 3.6.1.17). Catalysed by bis(5'-nucleosidyl)-tetraphosphatase: CENSYa_1469.

Modules complete in this genome:
Pyrimidine ribonucleotide biosynthesis, UMP => UDP/UTP,CDP/CTP (M00052)
